Glutamine biosynthesis in Rhodoplanes Z2-YC6860

Genome GCF_001579845.1 (Alphaproteobacteria); 5 of 6 orthologous groups present.

- GlnA, Glutamine synthetase (COG0174; EC 6.3.1.2): RHPLAN_RS00325 (WP_237180013.1, 498 aa), RHPLAN_RS08575 (WP_068015995.1, 344 aa), RHPLAN_RS14145 (WP_237180138.1, 505 aa), RHPLAN_RS20735 (WP_068021441.1, 469 aa)
  L-glutamate + NH4(+) + ATP = L-glutamine + ADP + phosphate + H(+)
- GltB1, Glutamate synthase domain 1 (COG0067; EC 1.4.1.13): RHPLAN_RS09195 (WP_237180089.1, 1584 aa)
  2 L-glutamate + NADP(+) = L-glutamine + 2-oxoglutarate + NADPH + H(+)
- GltB2, Glutamate synthase domain 2 (COG0069; EC 1.4.1.13): RHPLAN_RS05115 (WP_068014428.1, 541 aa), RHPLAN_RS09195 (WP_237180089.1, 1584 aa)
  2 L-glutamate + NADP(+) = L-glutamine + 2-oxoglutarate + NADPH + H(+)
- GltB3, Glutamate synthase domain 3 (COG0070; EC 1.4.1.13): RHPLAN_RS09195 (WP_237180089.1, 1584 aa)
  2 L-glutamate + NADP(+) = L-glutamine + 2-oxoglutarate + NADPH + H(+)
- GltD, NADPH-dependent glutamate synthase small chain (COG0493; EC 1.4.1.13): RHPLAN_RS09095 (WP_068016265.1, 568 aa), RHPLAN_RS09190 (WP_068016310.1, 480 aa), RHPLAN_RS22315 (WP_068031665.1, 600 aa)
  2 L-glutamate + NADP(+) = L-glutamine + 2-oxoglutarate + NADPH + H(+)
Not found in this genome: GdhA (COG0334)
